# O-Antigen nucleotide sugar biosynthesis - Sphingomonas cannabina
KEGG pathway scab00541
Organism: Sphingomonas cannabina (Prokaryotes > Bacteria > Alphaproteobacteria > Sphingomonas)
The steps and any description are KEGG's general ones. This genome's genes are matched to them by orthology.
Class: Metabolism > Glycan biosynthesis and metabolism

[UDP-L-FucNAc biosynthesis, UDP-GlcNAc => UDP-L-FucNAc (module M00923, complete in this genome)]
1. UDP-N-acetyl-alpha-D-glucosamine => UDP-2-acetamido-2,6-dideoxy-beta-L-arabino-hexos-4-ulose. UDP-N-acetyl-alpha-D-glucosamine <=> UDP-2-acetamido-2,6-dideoxy-beta-L-arabino-hexos-4-ulose + H2O (R09697, EC 4.2.1.115). Catalysed by UDP-N-acetylglucosamine 4,6-dehydratase: LZK98_15350.
2. UDP-2-acetamido-2,6-dideoxy-beta-L-arabino-hexos-4-ulose <=> UDP-2-acetamido-2,6-dideoxy-beta-L-lyxo-4-hexulose (R12553, EC 1.1.1.367). Catalysed by UDP-2-acetamido-2,6-beta-L-arabino-hexul-4-ose reductase: LZK98_15345.
3. UDP-2-acetamido-2,6-dideoxy-beta-L-lyxo-4-hexulose => UDP-2-acetamido-2,6-dideoxy-beta-L-talose. UDP-2-acetamido-2,6-dideoxy-beta-L-lyxo-4-hexulose + NADPH + H+ <=> UDP-2-acetamido-2,6-dideoxy-beta-L-talose + NADP+ (R12552, EC 1.1.1.367). Catalysed by UDP-2-acetamido-2,6-beta-L-arabino-hexul-4-ose reductase: LZK98_15345.
4. UDP-2-acetamido-2,6-dideoxy-beta-L-talose <=> UDP-N-acetyl-beta-L-fucosamine (R10676, EC 5.1.3.28). Catalysed by UDP-N-acetyl-L-fucosamine synthase: wecB (LZK98_15340).

[UDP-ManNAcA biosynthesis, UDP-GlcNAc => UDP-ManNAcA (module M01014, complete in this genome)]
1. UDP-N-acetyl-alpha-D-glucosamine <=> UDP-N-acetyl-D-mannosamine (R00420, EC 5.1.3.14). Catalysed by UDP-N-acetylglucosamine 2-epimerase (non-hydrolysing): wecB (LZK98_15280).
2. UDP-N-acetyl-D-mannosamine => UDP-N-acetyl-D-mannosaminouronate. UDP-N-acetyl-D-mannosamine + 2 NAD+ + H2O <=> UDP-N-acetyl-D-mannosaminouronate + 2 NADH + 2 H+ (R03317, EC 1.1.1.336). Catalysed by UDP-N-acetyl-D-mannosaminuronic acid dehydrogenase: wecC (LZK98_15285).

[UDP-ManNAc3NAcA biosynthesis, UDP-GlcNAc => UDP-ManNAc3NAcA (module M01035, partly present)]
1. UDP-N-acetyl-alpha-D-glucosamine => UDP-N-acetyl-2-amino-2-deoxy-D-glucuronate. UDP-N-acetyl-alpha-D-glucosamine + 2 NAD+ + H2O <=> UDP-N-acetyl-2-amino-2-deoxy-D-glucuronate + 2 NADH + 2 H+ (R00421, EC 1.1.1.136). Catalysed by UDP-N-acetyl-D-glucosamine dehydrogenase: LZK98_15420.
2. UDP-N-acetyl-2-amino-2-deoxy-D-glucuronate => UDP-2-acetamido-2-deoxy-alpha-D-ribo-hex-3-uluronate. UDP-N-acetyl-2-amino-2-deoxy-D-glucuronate + NAD+ <=> UDP-2-acetamido-2-deoxy-alpha-D-ribo-hex-3-uluronate + NADH + H+ (R10140, EC 1.1.1.335). Catalysed by UDP-N-acetyl-2-amino-2-deoxyglucuronate dehydrogenase: LZK98_15415.
3. UDP-2-acetamido-2-deoxy-alpha-D-ribo-hex-3-uluronate => UDP-2-acetamido-3-amino-2,3-dideoxy-alpha-D-glucuronate. UDP-2-acetamido-2-deoxy-alpha-D-ribo-hex-3-uluronate + L-Glutamate <=> UDP-2-acetamido-3-amino-2,3-dideoxy-alpha-D-glucuronate + 2-Oxoglutarate (R10141, EC 2.6.1.98). Catalysed by UDP-2-acetamido-2-deoxy-ribo-hexuluronate aminotransferase: LZK98_15405.
4. UDP-2-acetamido-3-amino-2,3-dideoxy-alpha-D-glucuronate => UDP-2,3-diacetamido-2,3-dideoxy-alpha-D-glucuronate. Acetyl-CoA + UDP-2-acetamido-3-amino-2,3-dideoxy-alpha-D-glucuronate <=> CoA + UDP-2,3-diacetamido-2,3-dideoxy-alpha-D-glucuronate (R10100, EC 2.3.1.201). Catalysed by UDP-2-acetamido-3-amino-2,3-dideoxy-glucuronate N-acetyltransferase: LZK98_15410.
5. UDP-2,3-diacetamido-2,3-dideoxy-alpha-D-glucuronate => UDP-2,3-diacetamido-2,3-dideoxy-alpha-D-mannuronate. Reaction R09600. No gene is listed for this step.

[dTDP-L-Rha biosynthesis, Glc-1P => dTDP-L-Rha (module M00793, partly present)]
1. D-Glucose 1-phosphate => dTDP-glucose. dTTP + D-Glucose 1-phosphate <=> Diphosphate + dTDP-glucose (R02328, EC 2.7.7.24). Catalysed by glucose-1-phosphate thymidylyltransferase: rfbA (LZK98_15270).
2. dTDP-glucose => dTDP-4-oxo-6-deoxy-D-glucose. dTDP-glucose <=> dTDP-4-oxo-6-deoxy-D-glucose + H2O (R06513, EC 4.2.1.46). Catalysed by dTDP-glucose 4,6-dehydratase: rfbB (LZK98_15265).
3. dTDP-4-oxo-6-deoxy-D-glucose <=> dTDP-4-dehydro-beta-L-rhamnose (R06514, EC 5.1.3.13). Catalysed by dTDP-4-dehydrorhamnose 3,5-epimerase: LZK98_13055.
4. dTDP-4-dehydro-beta-L-rhamnose => dTDP-L-rhamnose. Reaction R02777. No gene is listed for this step.

[Further reactions]
* UDP-glucose => UDP-glucuronate. UDP-glucose + H2O + 2 NAD+ <=> UDP-glucuronate + 2 NADH + 2 H+ (R00286, EC 1.1.1.22). Catalysed by UDPglucose 6-dehydrogenase: LZK98_04170, LZK98_15465.
* D-Glucose 1-phosphate <=> CDP-glucose. CTP + D-Glucose 1-phosphate <=> Diphosphate + CDP-glucose (R00956, EC 2.7.7.33). Catalysed by glucose-1-phosphate cytidylyltransferase: rfbF (LZK98_13045), LZK98_19340.
* CDP-3,6-dideoxy-D-glucose <=> CDP-3,6-dideoxy-D-mannose (R04266, EC 5.1.3.10). Catalysed by CDP-paratose 2-epimerase: LZK98_18690.
* D-Mannose 1-phosphate <=> GDP-mannose. GTP + D-Mannose 1-phosphate <=> Diphosphate + GDP-mannose (R00885, EC 2.7.7.13). Catalysed by mannose-1-phosphate guanylyltransferase: LZK98_03110.
* D-Glucose 1-phosphate <=> UDP-glucose. UTP + D-Glucose 1-phosphate <=> Diphosphate + UDP-glucose (R00289, EC 2.7.7.9). Catalysed by UTP--glucose-1-phosphate uridylyltransferase: galU (LZK98_04165), galU (LZK98_15275).
* N-Acetyl-alpha-D-glucosamine 1-phosphate => UDP-N-acetyl-alpha-D-glucosamine. UTP + N-Acetyl-alpha-D-glucosamine 1-phosphate <=> Diphosphate + UDP-N-acetyl-alpha-D-glucosamine (R00416, EC 2.7.7.23). Catalysed by bifunctional UDP-N-acetylglucosamine pyrophosphorylase / glucosamine-1-phosphate N-acetyltransferase: glmU (LZK98_08440).

[Other genes on the map]
* galE (LZK98_05585): UDP-glucose 4-epimerase GalE [K01784; EC 5.1.3.2]
* LZK98_06460: NAD(P)-dependent oxidoreductase [K01784; EC 5.1.3.2]
* LZK98_15445: NAD-dependent epimerase/dehydratase family protein [K08679; EC 5.1.3.6]
* LZK98_06910: class I mannose-6-phosphate isomerase [K01809; EC 5.3.1.8]
* LZK98_04095: phosphomannomutase/phosphoglucomutase [K01840; EC 5.4.2.8]

[Modules complete in this genome]
* UDP-L-FucNAc biosynthesis, UDP-GlcNAc => UDP-L-FucNAc (M00923)
* UDP-ManNAcA biosynthesis, UDP-GlcNAc => UDP-ManNAcA (M01014)
